Estrogen biosynthesis in Canis lupus dingo

Class: Steroid biosynthesis. Proteins placed by automatic annotation (unreviewed entries).

Member: 17beta-estradiol 17-dehydrogenase (EC 1.1.1.62). Genes: HSD17B1 (A0A8C0KKF1)
  17beta-estradiol + NADP(+) = estrone + NADPH + H(+) [RHEA:24616]
  17beta-estradiol + NAD(+) = estrone + NADH + H(+) [RHEA:24612]
